A KEGG organism pathway
Organism: Halichoeres trimaculatus (threespot wrasse) (Eukaryotes > Animals > Fishes > other Teleostei)
Projected from a reference pathway through KEGG orthologs, so not all of it need apply to this organism.
Only part of this genome's gene assignments is listed here.

[Reaction sequence 1 (genes listed for only part of it)]
Step 1: L-Lysine => N6-(L-1,3-Dicarboxypropyl)-L-lysine. N6-(L-1,3-Dicarboxypropyl)-L-lysine + NADP+ + H2O <=> L-Lysine + 2-Oxoglutarate + NADPH + H+ (R00716, EC 1.5.1.8). Catalysed by alpha-aminoadipic semialdehyde synthase: aass (141796946).
Step 2: N6-(L-1,3-Dicarboxypropyl)-L-lysine <=> L-2-Aminoadipate 6-semialdehyde. N6-(L-1,3-Dicarboxypropyl)-L-lysine + NAD+ + H2O <=> L-Glutamate + L-2-Aminoadipate 6-semialdehyde + NADH + H+ (R02313, EC 1.5.1.9). Catalysed by alpha-aminoadipic semialdehyde synthase: aass.
Step 3: L-2-Aminoadipate 6-semialdehyde => L-2-Aminoadipate. L-2-Aminoadipate 6-semialdehyde + NAD+ + H2O <=> L-2-Aminoadipate + NADH + H+ (R03102, EC 1.2.1.31). Catalysed by aldehyde dehydrogenase family 7 member A1: aldh7a1 (141788885). Alternatively: L-2-Aminoadipate 6-semialdehyde + NADP+ + H2O <=> L-2-Aminoadipate + NADPH + H+ (R03103, EC 1.2.1.31). Catalysed by aldehyde dehydrogenase family 7 member A1: aldh7a1.
Step 4: L-2-Aminoadipate <=> 2-Oxoadipate. L-2-Aminoadipate + 2-Oxoglutarate <=> 2-Oxoadipate + L-Glutamate (R01939, EC 2.6.1.39). Catalysed by kynurenine/2-aminoadipate aminotransferase: aadat (141784147).
Step 5: 2-Oxoadipate + Enzyme N6-(lipoyl)lysine => [Dihydrolipoyllysine-residue succinyltransferase] S-glutaryldihydrolipoyllysine. 2-Oxoadipate + Enzyme N6-(lipoyl)lysine <=> [Dihydrolipoyllysine-residue succinyltransferase] S-glutaryldihydrolipoyllysine + CO2 (R01940, EC 1.2.4.-). Catalysed by 2-oxoadipate dehydrogenase E1 component: dhtkd1 (141796968). Alternatively: 2-Oxoadipate + Thiamin diphosphate <=> 4-Carboxy-1-hydroxybutyryl-ThPP + CO2 (R13166, EC 1.2.4.-). Catalysed by 2-oxoadipate dehydrogenase E1 component: dhtkd1. Then: 4-Carboxy-1-hydroxybutyryl-ThPP + Enzyme N6-(lipoyl)lysine <=> [Dihydrolipoyllysine-residue succinyltransferase] S-glutaryldihydrolipoyllysine + Thiamin diphosphate (R13167, EC 1.2.4.-). Catalysed by 2-oxoadipate dehydrogenase E1 component: dhtkd1.
Step 6: [Dihydrolipoyllysine-residue succinyltransferase] S-glutaryldihydrolipoyllysine => Glutaryl-CoA. Glutaryl-CoA + Enzyme N6-(dihydrolipoyl)lysine <=> CoA + [Dihydrolipoyllysine-residue succinyltransferase] S-glutaryldihydrolipoyllysine (R02571, EC 2.3.1.61). Catalysed by 2-oxoglutarate dehydrogenase E2 component (dihydrolipoamide succinyltransferase): 141801494, dlst (141807056).
  Alternative to steps 5-6: 2-Oxoadipate => Glutaryl-CoA. 2-Oxoadipate + CoA + NAD+ <=> Glutaryl-CoA + CO2 + NADH + H+ (R01933, EC 1.2.1.-). Catalysed by dihydrolipoyl dehydrogenase: dld (141796592); 2-oxoglutarate dehydrogenase E2 component (dihydrolipoamide succinyltransferase): 141801494, dlst; 2-oxoadipate dehydrogenase E1 component: dhtkd1.
Step 7: New starting compound: Enzyme N6-(dihydrolipoyl)lysine => Enzyme N6-(lipoyl)lysine. Enzyme N6-(dihydrolipoyl)lysine + NAD+ <=> Enzyme N6-(lipoyl)lysine + NADH + H+ (R07618, EC 1.8.1.4). Catalysed by dihydrolipoyl dehydrogenase: dld.
Step 8: From the product of step 6: Glutaryl-CoA => Crotonoyl-CoA. Reaction R02488.
Step 9: Crotonoyl-CoA => (S)-3-Hydroxybutanoyl-CoA. (S)-3-Hydroxybutanoyl-CoA <=> Crotonoyl-CoA + H2O (R03026, EC 4.2.1.17). Catalysed by enoyl-CoA hydratase: echs1 (141795073); enoyl-CoA hydratase / 3-hydroxyacyl-CoA dehydrogenase / 3,2-trans-enoyl-CoA isomerase: ehhadh (141807903); enoyl-CoA hydratase / long-chain 3-hydroxyacyl-CoA dehydrogenase: hadhaa (141801929), hadhab (141806343).
Step 10: (S)-3-Hydroxybutanoyl-CoA <=> Acetoacetyl-CoA. (S)-3-Hydroxybutanoyl-CoA + NAD+ <=> Acetoacetyl-CoA + NADH + H+ (R01975, EC 1.1.1.35). Catalysed by 3-hydroxyacyl-CoA dehydrogenase: hadh (141808242); enoyl-CoA hydratase / 3-hydroxyacyl-CoA dehydrogenase / 3,2-trans-enoyl-CoA isomerase: ehhadh.

[Further reactions]
  Acetoacetyl-CoA => Acetyl-CoA. 2 Acetyl-CoA <=> CoA + Acetoacetyl-CoA (R00238, EC 2.3.1.9). Catalysed by acetyl-CoA C-acetyltransferase: acat1 (141791311), acat2 (141801852).
  L-Pipecolate => (S)-2,3,4,5-Tetrahydropyridine-2-carboxylate. L-Pipecolate + Oxygen <=> (S)-2,3,4,5-Tetrahydropyridine-2-carboxylate + Hydrogen peroxide (R02204, EC 1.5.3.7). Catalysed by sarcosine oxidase / L-pipecolate oxidase: pipox (141798025).
  Protein lysine => Procollagen 5-hydroxy-L-lysine. Protein lysine + 2-Oxoglutarate + Oxygen <=> Procollagen 5-hydroxy-L-lysine + Succinate + CO2 (R03376, EC 1.14.11.4). Catalysed by procollagen-lysine,2-oxoglutarate 5-dioxygenase 1: plod1a (141799323); procollagen-lysine,2-oxoglutarate 5-dioxygenase 2: plod2 (141807712); lysyl hydroxylase/galactosyltransferase/glucosyltransferase: plod3 (141811100).
  Procollagen 5-hydroxy-L-lysine => 5-(D-Galactosyloxy)-L-lysine-procollagen. UDP-alpha-D-galactose + Procollagen 5-hydroxy-L-lysine <=> UDP + 5-(D-Galactosyloxy)-L-lysine-procollagen (R03380, EC 2.4.1.50). Catalysed by collagen beta-1,O-galactosyltransferase: 141785719, colgalt2b (141788968), cercam (141805896), colgalt1a (141810096); lysyl hydroxylase/galactosyltransferase/glucosyltransferase: plod3.
  5-Phosphooxy-L-lysine => L-2-Aminoadipate 6-semialdehyde. 5-Phosphooxy-L-lysine + H2O <=> L-2-Aminoadipate 6-semialdehyde + Ammonia + Orthophosphate (R10270, EC 4.2.3.134). Catalysed by 5-phosphonooxy-L-lysine phospho-lyase: phykpl (141793103).
  Protein lysine => Protein N6-methyl-L-lysine. Protein lysine + S-Adenosyl-L-methionine <=> Protein N6-methyl-L-lysine + S-Adenosyl-L-homocysteine (R03875, EC 2.1.1.354, 2.1.1.355, 2.1.1.356, 2.1.1.357, 2.1.1.359, 2.1.1.360, 2.1.1.361, 2.1.1.364, 2.1.1.367, 2.1.1.370, 2.1.1.371, 2.1.1.60). Catalysed by [histone H3]-lysine9 N-methyltransferase (ecotropic virus integration site 1 protein): mecom (141798260); [histone H3]-lysine4 N-trimethyltransferase ASH1L: 141800493, ash1l (141802573); [histone H3]-lysine4 N-trimethyltransferase MLL1: kmt2a (141798462); [histone H3]-lysine4 N-trimethyltransferase MLL3: kmt2cb (141804625), kmt2ca (141807260); [histone H3]-lysine4 N-trimethyltransferase MLL5: kmt2e (141810430); [histone H3]-lysine9 N-trimethyltransferase SUV39H: 141798705; [histone H3]-lysine9 N-trimethyltransferase EHMT: 141790891, ehmt2 (141803091), ehmt1b (141805260); [histone H3]-lysine4 N-trimethyltransferase SETD1: setd1ba (141805152), setd1a (141809186); [histone H3]-lysine36 N-trimethyltransferase: setd2 (141800332); [histone H3]-lysine36 N-dimethyltransferase NSD2: nsd2 (141806431); [histone H3]-lysine4 N-dimethyltransferase / [histone H3]-lysine27 N-dimethyltransferase: nsd3 (141790880); [histone H3]-lysine4/36 N-trimethyltransferase SMYD: smyd2a (141788170), smyd3 (141788302), smyd1b (141790396), 141801927, smyd1a (141805580); [histone H3]-lysine79 N-trimethyltransferase: dot1l (141788630); [histone H4]-lysine20 N-methyltransferase SETD8: kmt5ab (141791063), kmt5aa (141805838); [histone H3]-lysine27 N-trimethyltransferase EZH2: ezh2 (141807589); [histone H3]-lysine4 N-methyltransferase: setd7 (141793388); [histone H3]-lysine9 N-trimethyltransferase PRDM2: prdm2b (141790064), prdm2a (141799138); [histone H3]-lysine36 N-dimethyltransferase SETMAR: setmar (141794478); [histone H3]-lysine4 N-trimethyltransferase MLL4: kmt2bb (141800442), kmt2ba (141802989); [histone H3]-lysine36 N-dimethyltransferase NSD1: nsd1b (141791279), nsd1a (141793251); [histone H3]-lysine27 N-trimethyltransferase EZH1: ezh1 (141809145); calmodulin-lysine N-methyltransferase: camkmt (141795491); [histone H4]-lysine20 N-methyltransferase PRDM6: prdm6 (141790950); [histone H3]-lysine4 N-trimethyltransferase PRDM7/9: prdm9 (141784668); [histone H3]-lysine9 N-methyltransferase: prdm16 (141799252).
  Protein N6-methyl-L-lysine => Protein N6,N6-dimethyl-L-lysine. S-Adenosyl-L-methionine + Protein N6-methyl-L-lysine <=> S-Adenosyl-L-homocysteine + Protein N6,N6-dimethyl-L-lysine (R04866, EC 2.1.1.354, 2.1.1.355, 2.1.1.356, 2.1.1.357, 2.1.1.359, 2.1.1.360, 2.1.1.362, 2.1.1.370, 2.1.1.371, 2.1.1.60). Catalysed by [histone H3]-lysine4 N-trimethyltransferase ASH1L: 141800493, ash1l; [histone H3]-lysine4 N-trimethyltransferase MLL1: kmt2a; [histone H3]-lysine4 N-trimethyltransferase MLL3: kmt2cb, kmt2ca; [histone H3]-lysine4 N-trimethyltransferase MLL5: kmt2e; [histone H3]-lysine9 N-trimethyltransferase SUV39H: 141798705; [histone H3]-lysine9 N-trimethyltransferase EHMT: 141790891, ehmt2, ehmt1b; [histone H3]-lysine4 N-trimethyltransferase SETD1: setd1ba, setd1a; [histone H3]-lysine36 N-trimethyltransferase: setd2; [histone H3]-lysine36 N-dimethyltransferase NSD2: nsd2; [histone H3]-lysine4 N-dimethyltransferase / [histone H3]-lysine27 N-dimethyltransferase: nsd3; [histone H3]-lysine4/36 N-trimethyltransferase SMYD: smyd2a, smyd3, smyd1b, 141801927, smyd1a; [histone H3]-lysine79 N-trimethyltransferase: dot1l; [histone H4]-N-methyl-L-lysine20 N-methyltransferase: kmt5b (141787501), kmt5c (141809269); [histone H3]-lysine27 N-trimethyltransferase EZH2: ezh2; [histone H3]-lysine9 N-trimethyltransferase PRDM2: prdm2b, prdm2a; [histone H3]-lysine36 N-dimethyltransferase SETMAR: setmar; [histone H3]-lysine4 N-trimethyltransferase MLL4: kmt2bb, kmt2ba; [histone H3]-lysine36 N-dimethyltransferase NSD1: nsd1b, nsd1a; [histone H3]-lysine27 N-trimethyltransferase EZH1: ezh1; calmodulin-lysine N-methyltransferase: camkmt; [histone H3]-lysine4 N-trimethyltransferase PRDM7/9: prdm9.
  Protein N6,N6-dimethyl-L-lysine => Protein N6,N6,N6-trimethyl-L-lysine. S-Adenosyl-L-methionine + Protein N6,N6-dimethyl-L-lysine <=> S-Adenosyl-L-homocysteine + Protein N6,N6,N6-trimethyl-L-lysine (R04867, EC 2.1.1.354, 2.1.1.355, 2.1.1.356, 2.1.1.359, 2.1.1.360, 2.1.1.366, 2.1.1.60). Catalysed by [histone H3]-lysine4 N-trimethyltransferase ASH1L: 141800493, ash1l; [histone H3]-lysine4 N-trimethyltransferase MLL1: kmt2a; [histone H3]-lysine4 N-trimethyltransferase MLL3: kmt2cb, kmt2ca; [histone H3]-lysine4 N-trimethyltransferase MLL5: kmt2e; [histone H3]-lysine9 N-trimethyltransferase SUV39H: 141798705; [histone H3]-lysine9 N-trimethyltransferase EHMT: 141790891, ehmt2, ehmt1b; [histone H3]-N6,N6-dimethyl-lysine9 N-methyltransferase: setdb1b (141801178); [histone H3]-lysine4 N-trimethyltransferase SETD1: setd1ba, setd1a; [histone H3]-lysine36 N-trimethyltransferase: setd2; [histone H3]-lysine36 N-dimethyltransferase NSD2: nsd2; [histone H3]-lysine4 N-dimethyltransferase / [histone H3]-lysine27 N-dimethyltransferase: nsd3; [histone H3]-lysine4/36 N-trimethyltransferase SMYD: smyd2a, smyd3, smyd1b, 141801927, smyd1a; [histone H3]-lysine79 N-trimethyltransferase: dot1l; [histone H3]-lysine27 N-trimethyltransferase EZH2: ezh2; [histone H3]-lysine9 N-trimethyltransferase PRDM2: prdm2b, prdm2a; [histone H3]-lysine4 N-trimethyltransferase MLL4: kmt2bb, kmt2ba; [histone H3]-lysine36 N-dimethyltransferase NSD1: nsd1b, nsd1a; [histone H3]-lysine27 N-trimethyltransferase EZH1: ezh1; calmodulin-lysine N-methyltransferase: camkmt; [histone H3]-lysine4 N-trimethyltransferase PRDM7/9: prdm9.
  N6,N6,N6-Trimethyl-L-lysine => (3S)-3-Hydroxy-N6,N6,N6-trimethyl-L-lysine. N6,N6,N6-Trimethyl-L-lysine + 2-Oxoglutarate + Oxygen <=> (3S)-3-Hydroxy-N6,N6,N6-trimethyl-L-lysine + Succinate + CO2 (R03451, EC 1.14.11.8). Catalysed by trimethyllysine dioxygenase: tmlhe (141791717).
  4-Trimethylammoniobutanal => 4-Trimethylammoniobutanoate. 4-Trimethylammoniobutanal + NAD+ + H2O <=> 4-Trimethylammoniobutanoate + NADH + H+ (R03283, EC 1.2.1.3, 1.2.1.47). Catalysed by aldehyde dehydrogenase family 9 member A1: 141788973, aldh9a1b (141804352); aldehyde dehydrogenase family 7 member A1: aldh7a1.

This pathway is Lysine degradation - Halichoeres trimaculatus (threespot wrasse).
KEGG pathway htc00310
Class: Metabolism > Amino acid metabolism

[Modules complete in this genome]
  Lysine degradation, lysine => saccharopine => acetoacetyl-CoA (M00032)
